Organism: Ascochyta rabiei. Proteins placed by automatic annotation (unreviewed entries).

Other members. Genes: ST47_g9107 (A0A162XLM9), ST47_g5821 (A0A163DJP1), ST47_g2593 (A0A163JD27)

Pathway: cellulose degradation (glycan metabolism) in Ascochyta rabiei.
